Organism: Desulfotomaculum nigrificans CO-1-SRB, genome GCF_000214435.1 (Clostridia); 2 of 3 orthologous groups of one pathway present.

- ThrB, Homoserine kinase (COG0083; EC 2.7.1.39): DESCA_RS10335 (WP_013810494.1, 305 aa)
- ThrC, Threonine synthase (COG0498; EC 4.2.3.1): DESCA_RS04610 (WP_013809893.1, 498 aa), DESCA_RS12745 (WP_013810762.1, 402 aa)
Not found in this genome: SrkA (COG2334)

Pathway or system: Threonine biosynthesis.
